Stap2
Organism: Rattus norvegicus (translated from human by orthology)
Evidence: text mining, prediction, high-throughput screens or automatic expansion of pathway diagrams; not curated as such by hand
Identifier: Q5BK28

Text-mined or predicted regulation:
- Phosphorylation at Tyr250 by Lif [REACH, Sparser; PMID 17368569, 17512498]; Ptk2b [REACH, Sparser; PMID 28478037]